# Naphthalene degradation - Woeseia oceani
KEGG pathway woc00626
Organism: Woeseia oceani (Prokaryotes > Bacteria > other Gammaproteobacteria > Woeseia)
Derived from the reference map by orthology, which does not show that the pathway is active here.
Class: Metabolism > Xenobiotics biodegradation and metabolism

Reactions
1-Hydroxymethylnaphthalene => 1-Naphthaldehyde. 1-Hydroxymethylnaphthalene + NAD+ <=> 1-Naphthaldehyde + NADH + H+ (R06917, EC 1.1.1.1). Catalysed by S-(hydroxymethyl)glutathione dehydrogenase / alcohol dehydrogenase: BA177_03350.
(2-Naphthyl)methanol => 2-Naphthaldehyde. (2-Naphthyl)methanol + NAD+ <=> 2-Naphthaldehyde + NADH + H+ (R06927, EC 1.1.1.1). Catalysed by S-(hydroxymethyl)glutathione dehydrogenase / alcohol dehydrogenase: BA177_03350.
